Organism: Acetatifactor muris. Proteins placed by automatic annotation (unreviewed entries).

Sub-pathway: IMP from hypoxanthine
Step 1 of 1: hypoxanthine phosphoribosyltransferase (EC 2.4.2.8). Genes: hpt (AMURIS_03610, A0A2K4ZKE7)
  GMP + diphosphate = guanine + 5-phospho-alpha-D-ribose 1-diphosphate [RHEA:25424]
  IMP + diphosphate = hypoxanthine + 5-phospho-alpha-D-ribose 1-diphosphate [RHEA:17973]

Pathway: IMP biosynthesis via salvage pathway (purine metabolism) in Acetatifactor muris.
